One subsystem of Model Exported from COBRA Toolbox (emilpaulitz/PCM), a genome-scale metabolic model of Adiantum capillus-veneris: 7 reactions and 5 genes.

1. Isocitrate:NADP+ oxidoreductase (decarboxylating), EC 1.1.1.42
   NADP+ + Isocitrate <=> NADPH + CO2, carbon dioxide + alpha-Ketoglutarate, 2-Oxoglutarate  (chloroplast)
   Genes: LOC147453124

2. 5-oxo-L-proline amidohydrolase (ATP-hydrolysing), EC 3.5.2.9
   2 H2O, water + Adenosine 5-triphosphate + 5-Oxoproline => Adenosine 5-diphosphate + Orthophosphate + Glutamate + 2 H+, proton  (chloroplast)
   Genes: Potri.017G124400 or Potri.004G091000
   Note: Evidence and GPR from Uniprot or BRENDA

3. L-glutamate:L-cysteine gamma-ligase (ADP-forming), EC 6.3.2.2
   Adenosine 5-triphosphate + Glutamate + Cysteine => Adenosine 5-diphosphate + Orthophosphate + gamma-L-Glutamyl-L-cysteine  (chloroplast)

4. gamma-L-glutamyl-L-cysteine:glycine ligase (ADP-forming), EC 6.3.2.3
   Adenosine 5-triphosphate + Glycine + gamma-L-Glutamyl-L-cysteine => Adenosine 5-diphosphate + Orthophosphate + Glutathione + 2 H+, proton  (chloroplast)
   Note: Imported from aragem model, gpr from Uniprot

5. glutathione gamma-glutamylaminopeptidase, EC 3.4.19.13
   H2O, water + Glutathione => Glutamate + Cys-Gly  (chloroplast)
   Genes: unknown gene
   Note: Evidence and GPR from Uniprot or BRENDA

6. L-cysteinylglycine dipeptidase, EC 3.4.11.1, 3.4.11.2, 3.4.11.23, 3.4.13.-
   H2O, water + Cys-Gly => Glycine + Cysteine  (chloroplast)
   Genes: LOC147435668
   Note: Imported from aragem model, gpr from Uniprot

7. glutathione:NADP+ oxidoreductase, EC 1.8.1.7
   NADPH + H+, proton + Glutathione disulfide => NADP+ + 2 Glutathione  (chloroplast)
   Genes: GR

Genes: GR, LOC147453124, LOC147435668, Potri.017G124400, Potri.004G091000

Subsystem: Glutathione metabolism